A KEGG organism pathway
Organism: Caldimonas brevitalea (Prokaryotes > Bacteria > Betaproteobacteria > Caldimonas)
Genes are placed on KEGG's reference pathway by orthology. The organism may not use every step.

Reaction sequence 1:
1. Pyruvate + Thiamin diphosphate => 2-(alpha-Hydroxyethyl)thiamine diphosphate. Pyruvate + Thiamin diphosphate <=> 2-(alpha-Hydroxyethyl)thiamine diphosphate + CO2 (R00014, EC 1.2.4.1). Catalysed by pyruvate dehydrogenase E1 component: aceE (AAW51_3170).
2. 2-(alpha-Hydroxyethyl)thiamine diphosphate + Enzyme N6-(lipoyl)lysine <=> [Dihydrolipoyllysine-residue acetyltransferase] S-acetyldihydrolipoyllysine + Thiamin diphosphate (R03270, EC 1.2.4.1). Catalysed by pyruvate dehydrogenase E1 component: aceE.
3. [Dihydrolipoyllysine-residue acetyltransferase] S-acetyldihydrolipoyllysine <=> Acetyl-CoA + Enzyme N6-(dihydrolipoyl)lysine. Acetyl-CoA + Enzyme N6-(dihydrolipoyl)lysine <=> CoA + [Dihydrolipoyllysine-residue acetyltransferase] S-acetyldihydrolipoyllysine (R02569, EC 2.3.1.12). Catalysed by pyruvate dehydrogenase E2 component (dihydrolipoyllysine-residue acetyltransferase): AAW51_3169.
  Alternative to steps 1-3: Pyruvate => Acetyl-CoA. Pyruvate + CoA + NAD+ <=> Acetyl-CoA + CO2 + NADH + H+ (R00209, EC 1.2.1.104). Catalysed by pyruvate dehydrogenase E1 component: aceE; dihydrolipoyl dehydrogenase: AAW51_2275, AAW51_3168; pyruvate dehydrogenase E2 component (dihydrolipoyllysine-residue acetyltransferase): AAW51_3169.
4. Enzyme N6-(dihydrolipoyl)lysine <=> Enzyme N6-(lipoyl)lysine. Enzyme N6-(dihydrolipoyl)lysine + NAD+ <=> Enzyme N6-(lipoyl)lysine + NADH + H+ (R07618, EC 1.8.1.4). Catalysed by dihydrolipoyl dehydrogenase: AAW51_2275, AAW51_3168.

Reaction sequence 2:
1. Acetyl-CoA <=> Acetyl phosphate. Acetyl-CoA + Orthophosphate <=> CoA + Acetyl phosphate (R00230, EC 2.3.1.8). Catalysed by phosphate acetyltransferase: AAW51_2633.
2. Acetyl phosphate <=> Acetate. ATP + Acetate <=> ADP + Acetyl phosphate (R00315, EC 2.7.2.1). Catalysed by acetate kinase: ackA (AAW51_2632).

Reaction sequence 3:
1. Phosphoenolpyruvate + CO2 => Oxaloacetate. Orthophosphate + Oxaloacetate <=> H2O + Phosphoenolpyruvate + CO2 (R00345, EC 4.1.1.31). Catalysed by phosphoenolpyruvate carboxylase: ppc (AAW51_4416).
2. Oxaloacetate <=> (S)-Malate. (S)-Malate + NAD+ <=> Oxaloacetate + NADH + H+ (R00342, EC 1.1.1.37). Catalysed by malate dehydrogenase: mdh (AAW51_1576).

Further reactions:
  (S)-Malate <=> Pyruvate + CO2. (S)-Malate + NADP+ <=> Pyruvate + CO2 + NADPH + H+ (R00216, EC 1.1.1.40). Catalysed by malate dehydrogenase (oxaloacetate-decarboxylating)(NADP+): AAW51_0271, AAW51_0809.
  Pyruvate <=> Phosphoenolpyruvate. ATP + Pyruvate + H2O <=> AMP + Phosphoenolpyruvate + Orthophosphate (R00199, EC 2.7.9.2). Catalysed by pyruvate, water dikinase: pps (AAW51_2326).
  Phosphoenolpyruvate => Pyruvate. ATP + Pyruvate <=> ADP + Phosphoenolpyruvate (R00200, EC 2.7.1.40). Catalysed by pyruvate kinase: AAW51_0934.
  Acetyl phosphate => Acetate. Acetyl phosphate + H2O <=> Acetate + Orthophosphate (R00317, EC 3.6.1.7). Catalysed by acylphosphatase: acyP (AAW51_5447).
  Acetate <=> Acetyl adenylate. ATP + Acetate <=> Diphosphate + Acetyl adenylate (R00316, EC 6.2.1.1). Catalysed by acetyl-CoA synthetase: AAW51_1716.
  Acetyl adenylate <=> Acetyl-CoA. Acetyl adenylate + CoA <=> AMP + Acetyl-CoA (R00236, EC 6.2.1.1). Catalysed by acetyl-CoA synthetase: AAW51_1716.
  Acetyl-CoA => Acetoacetyl-CoA. 2 Acetyl-CoA <=> CoA + Acetoacetyl-CoA (R00238, EC 2.3.1.16, 2.3.1.9). Catalysed by acetyl-CoA C-acetyltransferase: AAW51_2904, AAW51_4699; acetyl-CoA acyltransferase: AAW51_2607.
  Acetyl-CoA => (S)-Malate. (S)-Malate + CoA <=> Acetyl-CoA + H2O + Glyoxylate (R00472, EC 2.3.3.9). Catalysed by malate synthase: AAW51_0225.
  Pyruvate => Acetate. Pyruvate + Ubiquinone + H2O <=> Acetate + Ubiquinol + CO2 (R03145, EC 1.2.5.1). Catalysed by pyruvate dehydrogenase (quinone): poxB (AAW51_3349).
  Acetate <=> Acetyl-CoA. Succinyl-CoA + Acetate <=> Acetyl-CoA + Succinate (R10343, EC 2.8.3.18). Catalysed by succinyl-CoA:acetate CoA-transferase: aarC (AAW51_3529).
  Acetyl-CoA => Malonyl-CoA. ATP + Acetyl-CoA + HCO3- <=> ADP + Orthophosphate + Malonyl-CoA (R00742, EC 6.4.1.2). Catalysed by acetyl-CoA carboxylase, biotin carboxylase subunit: accC (AAW51_1058); acetyl-CoA carboxylase carboxyl transferase subunit alpha: accA (AAW51_1979); acetyl-CoA carboxylase carboxyl transferase subunit beta: accD (AAW51_1593); acetyl-CoA carboxylase biotin carboxyl carrier protein: accB (AAW51_1059).
  Acetyl-CoA <=> Acetate. Acetyl-CoA + Propanoate <=> Acetate + Propanoyl-CoA (R00928, EC 2.8.3.1). Catalysed by propionate CoA-transferase: pct (AAW51_4737).
  Acetyl-CoA => alpha-Isopropylmalate. alpha-Isopropylmalate + CoA <=> Acetyl-CoA + 3-Methyl-2-oxobutanoic acid + H2O (R01213, EC 2.3.3.13). Catalysed by 2-isopropylmalate synthase: leuA (AAW51_1807), leuA (AAW51_4994).
  (R)-Lactate => Pyruvate. (R)-Lactate + 2 Ferricytochrome c <=> Pyruvate + 2 Ferrocytochrome c + 2 H+ (R00197, EC 1.1.2.4). Catalysed by D-lactate dehydrogenase (cytochrome): AAW51_5530.
  (R)-Lactate <=> Pyruvate. (R)-Lactate + NAD+ <=> Pyruvate + NADH + H+ (R00704, EC 1.1.1.28). Catalysed by D-lactate dehydrogenase: ldhA (AAW51_5138).
  Phosphoenolpyruvate => Pyruvate. Nucleoside triphosphate + Pyruvate <=> NDP + Phosphoenolpyruvate (R02320, EC 2.7.1.40). Catalysed by pyruvate kinase: AAW51_0934.
  Oxaloacetate <=> Phosphoenolpyruvate. GTP + Oxaloacetate <=> GDP + Phosphoenolpyruvate + CO2 (R00431, EC 4.1.1.32). Catalysed by phosphoenolpyruvate carboxykinase (GTP): AAW51_5465.
  Oxaloacetate <=> Phosphoenolpyruvate. ITP + Oxaloacetate <=> IDP + Phosphoenolpyruvate + CO2 (R00726, EC 4.1.1.32). Catalysed by phosphoenolpyruvate carboxykinase (GTP): AAW51_5465.
  (S)-Malate <=> Fumarate. (S)-Malate <=> Fumarate + H2O (R01082, EC 4.2.1.2). Catalysed by fumarate hydratase, class I: AAW51_1715; fumarate hydratase, class II: AAW51_5544.
  Acetaldehyde <=> Acetate. Acetaldehyde + NAD+ + H2O <=> Acetate + NADH + H+ (R00710, EC 1.2.1.3). Catalysed by aldehyde dehydrogenase (NAD+): AAW51_3544.
  Acetaldehyde <=> Acetate. Acetaldehyde + NADP+ + H2O <=> Acetate + NADPH + H+ (R00711, EC 1.2.1.-). Catalysed by aldehyde dehydrogenase: aldB (AAW51_1401).
  Ethanol <=> Acetaldehyde. Ethanol + NAD+ <=> Acetaldehyde + NADH + H+ (R00754, EC 1.1.1.1). Catalysed by S-(hydroxymethyl)glutathione dehydrogenase / alcohol dehydrogenase: frmA (AAW51_2650).
  (R)-S-Lactoylglutathione => (R)-Lactate. (R)-S-Lactoylglutathione + H2O <=> Glutathione + (R)-Lactate (R01736, EC 3.1.2.6). Catalysed by hydroxyacylglutathione hydrolase: AAW51_0077, AAW51_2255.
  (R)-S-Lactoylglutathione <=> Methylglyoxal. (R)-S-Lactoylglutathione <=> Glutathione + Methylglyoxal (R02530, EC 4.4.1.5). Catalysed by lactoylglutathione lyase: AAW51_1465, AAW51_2683.

Other genes on the map:
  AAW51_2041: 2-hydroxyacid dehydrogenase [K00090; EC 1.1.1.79, 1.1.1.81, 1.1.1.215]

This pathway is Pyruvate metabolism - Caldimonas brevitalea.
KEGG pathway pbh00620
Class: Metabolism > Carbohydrate metabolism

Modules complete in this genome:
  Phosphate acetyltransferase-acetate kinase pathway, acetyl-CoA => acetate (M00579)
  CAM (Crassulacean acid metabolism), dark (M00168)
  Pyruvate oxidation, pyruvate => acetyl-CoA (M00307)
